Pathway: Homologous recombination - Microbispora hainanensis
KEGG pathway mhai03440
Organism: Microbispora hainanensis (Prokaryotes > Bacteria > Actinomycetota > Microbispora)
Derived from the reference map by orthology, which does not show that the pathway is active here.
Class: Genetic Information Processing > Replication and repair

Homologous recombination (HR) is essential for the accurate repair of DNA double-strand breaks (DSBs), potentially lethal lesions. HR takes place in the late S-G2 phase of the cell cycle and involves the generation of a single-stranded region of DNA, followed by strand invasion, formation of a Holliday junction, DNA synthesis using the intact strand as a template, branch migration and resolution. It is investigated that RecA/Rad51 family proteins play a central role. The breast cancer susceptibility protein Brca2 and the RecQ helicase BLM (Bloom syndrome mutated) are tumor suppressors that maintain genome integrity, at least in part, through HR.

## Genes
OHB01_09775: single-stranded DNA-binding protein [K03111]
recF (OHB01_09960): DNA replication/repair protein RecF [K03629]
recO (OHB01_22420): DNA repair protein RecO [K03584]
recR (OHB01_09555): recombination mediator RecR [K06187]
recA (OHB01_21785): recombinase RecA [K03553]
polA (OHB01_24795): DNA polymerase I [K02335; EC 2.7.7.7]
ruvA (OHB01_35130): Holliday junction branch migration protein RuvA [K03550]
ruvB (OHB01_35125): Holliday junction branch migration DNA helicase RuvB [K03551; EC 5.6.2.4]
ruvC (OHB01_35135): crossover junction endodeoxyribonuclease RuvC [K01159; EC 3.1.21.10]
recG (OHB01_02615): ATP-dependent DNA helicase RecG [K03655; EC 5.6.2.4]
OHB01_18070: MarR family transcriptional regulator [K03655; EC 5.6.2.4]
OHB01_29430: ATP-dependent RecD-like DNA helicase [K03581; EC 3.1.11.5]
dnaE (OHB01_24360): DNA polymerase III subunit alpha [K02337; EC 2.7.7.7]
dnaN (OHB01_09670): DNA polymerase III subunit beta [K02338; EC 2.7.7.7]
dnaN (OHB01_09950): DNA polymerase III subunit beta [K02338; EC 2.7.7.7]
OHB01_09565: DNA polymerase III subunit gamma and tau [K02343; EC 2.7.7.7]
holA (OHB01_22030): DNA polymerase III subunit delta [K02340; EC 2.7.7.7]
OHB01_08555: DNA polymerase III subunit delta' [K02341; EC 2.7.7.7]
OHB01_12770: 3'-5' exonuclease [K02342; EC 2.7.7.7]
OHB01_23550: DEDD exonuclease domain-containing protein [K02342; EC 2.7.7.7]
